abscisic acid biosynthesis

Organism: Cannabis sativa Purple Kush
Source: Csativa_pkCyc enzyme list, placed on PMN pathways by enzyme name (computationally predicted pathway/genome database)

Identifier: PWY-695
Synonyms: ABA synthesis
Pathway class: Abscisic Acid Biosynthesis
Linked pathways: 2-cis-abscisate -> abscisic acid degradation to phaseic acid -> abscisic acid degradation by glucosylation
Expected taxonomic range: Embryophyta
Evidence in the reference record: experimental
References: PMID 15862093, 12692318

Summary (from the reference record of this pathway):
Abscisic acid was initially thought to induce abscission of leaves. Now, however, abscission is known to be regulated by ethylene. Accumulation of ABA during seed development has been associated with maturation of the seed, development of desiccation tolerance and suppression of vivipary. Rapid increases of ABA has also been linked to water stress-induced closure of stomata. (Buchanan et al, Biochemistry and Molecular Biology of Plants).

Reaction steps:
1. violaxanthin => trans-neoxanthin (EC 5.3.99.9; RXN1F-155)
   enzyme: neoxanthin synthase, encoded by PK10587.1
2. trans-neoxanthin => 9'-cis-neoxanthin (EC 5.2.1; RXN-8074)
   no enzyme is linked to this step in the database
3. 9'-cis-neoxanthin + dioxygen => 2-cis,4-trans-xanthoxin + (3S,5R,6R)-3,5-dihydroxy-6,7-didehydro-5,6-dihydro-12'-apo-β-caroten-12'-al (EC 1.13.11.51; RXN-698)
   enzyme: 9-cis-epoxycarotenoid dioxygenase, encoded by PK17314.1, PK28021.1, PK09996.1, PK15955.1, PK07515.1, PK18743.1, PK22708.1, PK14520.1, PK26420.1, PK12372.1
4. 2-cis,4-trans-xanthoxin + NAD+ => (+)-cis-abscisic aldehyde + NADH + H+ (EC 1.1.1.288; 1.1.1.288-RXN)
   enzyme: xanthoxin dehydrogenase, encoded by PK12022.1, PK17101.1, PK23631.1, PK10736.1, PK20367.1
5. (+)-cis-abscisic aldehyde + H2O + dioxygen => H+ + 2-cis-abscisate + hydrogen peroxide (EC 1.2.3.14; 1.2.3.14-RXN)
   no enzyme is linked to this step in the database

Genes (16): PK10587.1, PK17314.1, PK28021.1, PK09996.1, PK15955.1, PK07515.1, PK18743.1, PK22708.1, PK14520.1, PK26420.1, PK12372.1, PK12022.1, PK17101.1, PK23631.1, PK10736.1, PK20367.1
